Organism: Oryza sativa Kitaake
Source: MapMan bin assignment (PLAZA 5.0)

Factor (1):
OsKitaake07g091000

Carrier protein (2):
OsKitaake03g357600, OsKitaake04g246400

Factor (1):
OsKitaake07g050700

Factor (1):
OsKitaake03g338600

MapMan bin: Coenzyme metabolism > iron-sulfur cluster assembly machinery > cytosolic CIA system > transfer phase
Identifier: 7.11.3.2
Parent bin: Coenzyme metabolism > iron-sulfur cluster assembly machinery > cytosolic CIA system
Child terms with annotated genes: Coenzyme metabolism > iron-sulfur cluster assembly machinery > cytosolic CIA system > transfer phase > assembly factor (CIA1) (1); Coenzyme metabolism > iron-sulfur cluster assembly machinery > cytosolic CIA system > transfer phase > carrier protein (CIA2/AE7) (2); Coenzyme metabolism > iron-sulfur cluster assembly machinery > cytosolic CIA system > transfer phase > assembly factor (MMS19) (1); Coenzyme metabolism > iron-sulfur cluster assembly machinery > cytosolic CIA system > transfer phase > assembly factor (NAR1) (1)
